Organism: Rattus norvegicus (translated from human by orthology)
Evidence: text mining, prediction, high-throughput screens or automatic expansion of pathway diagrams; not curated as such by hand

Text-mined or predicted regulation:
- Transcription factors without a cited paper, each regulates transcription of [this gene product]: A0A8I5ZMQ8 [ARACNe-GTEx, PAZAR, DoRothEA confidence D]; Ets1, Fos, Foxa1, Gata2, Gata3, Hnf4a, Runx1, Tal1, Tfap2c [PAZAR, DoRothEA confidence D]; Mitf [HOCOMOCO, PAZAR, DoRothEA confidence C]

Target: Gnpda1
Identifier: A0A8I6AB87